phenylpropanoid biosynthesis, initial reactions

Organism: Helianthus annuus
Source: SunflowerCyc enzyme list, placed on PMN pathways by enzyme name (computationally predicted pathway/genome database)

Identifier: PWY1F-467
Pathway class: Cinnamate Biosynthesis
Part of: superpathway of scopolin and esculin biosynthesis
Linked pathways: 4-coumarate -> free phenylpropanoid acid biosynthesis -> phenylpropanoid biosynthesis -> flavonoid biosynthesis
Evidence in the reference record: experimental
References: PMID 15276452, 9449848, 9235908

Summary (from the reference record of this pathway):
The enzyme catalyzing the reaction from phenylalanin to trans-cinnamate, i.e. phenylalanine ammonia-lyase (PAL) has been characterized in Arabidopsis thaliana [PMID 15276452]. The next step is catalyzed by a cytochrome P450 dependent monooxygenase, i.e. cinnamate-4-hydroxylase that has been found together with its corresponding reductase in Arabidopsis. Its molecular function has been confirmed as recombinant proteins in yeast [PMID 9449848] [PMID 9235908]. Coumarate is a branching compound that gives rise to a variety of secondary compounds such as flavonoids, stilbenes and lignin.

Steps:
1. L-phenylalanine => trans-cinnamate + ammonium (EC 4.3.1.25, 4.3.1.24; PHENYLALANINE-AMMONIA-LYASE-RXN)
   enzyme: phenylalanine ammonia-lyase, encoded by HanXRQChr07g0195401, HanXRQChr09g0246871, HanXRQChr13g0400191, HanXRQChr13g0400171, HanXRQChr13g0400161, HanXRQChr14g0454551, HanXRQChr02g0052151, HanXRQChr02g0052221, HanXRQChr02g0053471
2. H+ + trans-cinnamate + dioxygen + NADPH => H2O + NADP+ + 4-coumarate (EC 1.14.13.11; TRANS-CINNAMATE-4-MONOOXYGENASE-RXN)
   enzyme: cinnamate 4-hydroxylase, encoded by HanXRQChr07g0187801, HanXRQChr06g0182671, HanXRQChr08g0230321

Genes (12): HanXRQChr07g0195401, HanXRQChr09g0246871, HanXRQChr13g0400191, HanXRQChr13g0400171, HanXRQChr13g0400161, HanXRQChr14g0454551, HanXRQChr02g0052151, HanXRQChr02g0052221, HanXRQChr02g0053471, HanXRQChr07g0187801, HanXRQChr06g0182671, HanXRQChr08g0230321
